One subsystem of EMBL GEMs Pragia fontium 24613, a genome-scale metabolic model of Pragia fontium 24613: 115 reactions and 66 genes.
The model file names no subsystems; reactions are grouped by the subsystem or pathway that their identifiers have in BiGG, VMH, KEGG or MetaCyc, so a group may be only a fragment of its pathway.

1. 2',3'-cyclic-nucleotide phosphodiesterase (UMP) (periplasm), EC 3.1.4.16
   2',3'-Cyclic UMP + H2O => 3'-UMP + H+  (periplasm)
   Genes: WP_047782245.1

2. 3'-nucleotidase (UMP) (periplasm), EC 3.1.3.6
   3'-UMP + H2O => Phosphate + Uridine  (periplasm)
   Genes: WP_047782245.1

3. 2',3'-cyclic-nucleotide phosphodiesterase (CMP) (periplasm), EC 3.1.4.16
   2',3'-Cyclic CMP + H2O => 3'-cmp + H+  (periplasm)
   Genes: WP_047782245.1

4. 3'-nucleotidase (CMP) (periplasm), EC 3.1.3.6
   3'-cmp + H2O => Cytidine + Phosphate  (periplasm)
   Genes: WP_047782245.1

5. 2',3'-cyclic-nucleotide phosphodiesterase (AMP) (periplasm), EC 3.1.4.16
   2',3'-Cyclic AMP + H2O => 3'-AMP + H+  (periplasm)
   Genes: WP_047782245.1

6. 3'-nucleotidase (AMP) (periplasm), EC 3.1.3.6
   3'-AMP + H2O => Adenosine + Phosphate  (periplasm)
   Genes: WP_047782245.1

7. 2',3'-cyclic-nucleotide phosphodiesterase (GMP) (periplasm), EC 3.1.4.16
   2',3'-Cyclic GMP + H2O => 3'-GMP + H+  (periplasm)
   Genes: WP_047782245.1

8. 3'-nucleotidase (GMP) (periplasm), EC 3.1.3.6
   3'-GMP + H2O => Guanosine + Phosphate  (periplasm)
   Genes: WP_047782245.1

9. Adenylate kinase, EC 2.7.4.3
   AMP + ATP <=> 2 ADP  (cytosol)
   Genes: WP_047780454.1

10. Adentylate kinase (GTP), EC 2.7.4.4
   AMP + GTP <=> ADP + GDP  (cytosol)
   Genes: WP_047780454.1

11. Adenylate cyclase, EC 4.6.1.1
   ATP => CAMP + Diphosphate  (cytosol)
   Genes: WP_047782371.1

12. 3',5'-cyclic-nucleotide phosphodiesterase, EC 3.1.4.53
   CAMP + H2O => AMP + H+  (cytosol)
   Genes: WP_047781887.1 or WP_047782786.1 or WP_053007621.1

13. AMP nucleosidase, EC 3.2.2.4
   AMP + H2O => Adenine + Alpha-D-Ribose 5-phosphate  (cytosol)
   Genes: WP_047781067.1

14. Adenine deaminase, EC 3.5.4.2
   Adenine + H+ + H2O => Hypoxanthine + Ammonium  (cytosol)
   Genes: WP_047780912.1 or WP_047781241.1 or WP_047782656.1

15. Hypoxanthine dehydrogenase, EC 1.17.1.4
   H2O + Hypoxanthine + NAD+ => H+ + NADH + Xanthine  (cytosol)
   Genes: WP_047781939.1 or WP_047781940.1 or WP_047781942.1

16. Purine-nucleoside phosphorylase (Xanthosine), EC 2.4.2.1
   Phosphate + Xanthosine <=> Alpha-D-Ribose 1-phosphate + Xanthine  (cytosol)
   Genes: WP_047780682.1 or WP_047781877.1

17. Purine-nucleoside phosphorylase (Adenosine), EC 2.4.2.1
   Adenosine + Phosphate <=> Adenine + Alpha-D-Ribose 1-phosphate  (cytosol)
   Genes: WP_047780682.1 or WP_047781877.1

18. Adenine phosphoribosyltransferase, EC 2.4.2.8
   Adenine + 5-Phospho-alpha-D-ribose 1-diphosphate => AMP + Diphosphate  (cytosol)
   Genes: WP_047780450.1

19. Purine-nucleoside phosphorylase (Deoxyadenosine), EC 2.4.2.1
   Deoxyadenosine + Phosphate <=> 2-Deoxy-D-ribose 1-phosphate + Adenine  (cytosol)
   Genes: WP_047780682.1 or WP_047781877.1

20. Deoxyuridine phosphorylase, EC 2.4.2.4
   Deoxyuridine + Phosphate <=> 2-Deoxy-D-ribose 1-phosphate + Uracil  (cytosol)
   Genes: WP_047781877.1 or WP_047782243.1

21. Purine-nucleoside phosphorylase (Deoxyguanosine), EC 2.4.2.4
   Deoxyguanosine + Phosphate <=> 2-Deoxy-D-ribose 1-phosphate + Guanine  (cytosol)
   Genes: WP_047780682.1 or WP_047781877.1

22. Purine-nucleoside phosphorylase (Deoxyinosine), EC 2.4.2.4
   Deoxyinosine + Phosphate <=> 2-Deoxy-D-ribose 1-phosphate + Hypoxanthine  (cytosol)
   Genes: WP_047780682.1 or WP_047781877.1

23. Thymidine phosphorylase, EC 2.4.2.4
   Phosphate + Thymidine <=> 2-Deoxy-D-ribose 1-phosphate + Thymine  (cytosol)
   Genes: WP_047782243.1

24. Hypoxanthine phosphoribosyltransferase (Hypoxanthine), EC 2.4.2.8
   Hypoxanthine + 5-Phospho-alpha-D-ribose 1-diphosphate => IMP + Diphosphate  (cytosol)
   Genes: WP_047781539.1 or WP_047781682.1

25. 5'-nucleotidase (IMP), EC 3.1.3.5
   H2O + IMP => Inosine + Phosphate  (cytosol)
   Genes: WP_047780348.1

26. Inosine hydrolase, EC 3.2.2.8
   H2O + Inosine => Hypoxanthine + D-Ribose  (cytosol)
   Genes: WP_047781455.1

27. Purine-nucleoside phosphorylase (Inosine), EC 2.4.2.15
   Inosine + Phosphate <=> Hypoxanthine + Alpha-D-Ribose 1-phosphate  (cytosol)
   Genes: WP_047780682.1 or WP_047781877.1

28. Purine-nucleoside phosphorylase (Guanosine), EC 2.4.2.15
   Guanosine + Phosphate <=> Guanine + Alpha-D-Ribose 1-phosphate  (cytosol)
   Genes: WP_047780682.1 or WP_047781877.1

29. Guanine phosphoribosyltransferase, EC 2.4.2.8
   Guanine + 5-Phospho-alpha-D-ribose 1-diphosphate => GMP + Diphosphate  (cytosol)
   Genes: WP_047781539.1 or WP_047781682.1

30. Guanylate kinase (GMP:ATP), EC 2.7.4.8
   ATP + GMP <=> ADP + GDP  (cytosol)
   Genes: WP_047779548.1

31. 5'-nucleotidase (GMP), EC 3.1.3.5
   GMP + H2O => Guanosine + Phosphate  (cytosol)
   Genes: WP_047780348.1

32. Pyrimidine-nucleoside phosphorylase (uracil), EC 2.4.2.3
   Phosphate + Uridine <=> Alpha-D-Ribose 1-phosphate + Uracil  (cytosol)
   Genes: WP_047782243.1

33. Uracil phosphoribosyltransferase, EC 2.4.2.9
   5-Phospho-alpha-D-ribose 1-diphosphate + Uracil => Diphosphate + UMP  (cytosol)
   Genes: WP_047781660.1

34. 5'-nucleotidase (UMP), EC 3.1.3.5
   H2O + UMP => Phosphate + Uridine  (cytosol)
   Genes: WP_047780348.1 or WP_047782365.1

35. UMP kinase, EC 2.7.4.4
   ATP + UMP <=> ADP + UDP  (cytosol)
   Genes: WP_047781351.1 or WP_047781780.1

36. Xanthine dehydrogenase, EC 1.17.1.4
   H2O + NAD+ + Xanthine => H+ + NADH + Urate  (cytosol)
   Genes: WP_047781939.1 or WP_047781940.1 or WP_047781942.1

37. Xanthine phosphoribosyltransferase, EC 2.4.2.8
   5-Phospho-alpha-D-ribose 1-diphosphate + Xanthine => Diphosphate + Xanthosine 5'-phosphate  (cytosol)
   Genes: WP_047781539.1

38. 5'-nucleotidase (XMP), EC 3.1.3.5
   H2O + Xanthosine 5'-phosphate => Phosphate + Xanthosine  (cytosol)
   Genes: WP_047780348.1

39. Xanthosine hydrolase, EC 3.2.2.1
   H2O + Xanthosine => D-Ribose + Xanthine  (cytosol)
   Genes: WP_047781455.1

40. Ap4A synthetase, EC 2.7.7
   2 ATP + H+ => P1,P4-Bis(5'-adenosyl) tetraphosphate + Diphosphate  (cytosol)
   Genes: WP_047781849.1

41. Ap4A hydrolase, EC 3.6.1.41
   P1,P4-Bis(5'-adenosyl) tetraphosphate + H2O => 2 ADP + 2 H+  (cytosol)
   Genes: WP_047780090.1

42. ATP amine hydrolysis (spontaneous), EC 3.5.4.18
   ATP + H+ + H2O => ITP + Ammonium  (cytosol)
   Genes: none (spontaneous)

43. Adentylate kinase (ITP)
   AMP + ITP <=> ADP + IDP  (cytosol)
   Genes: WP_047780454.1

44. Nucleoside-triphosphatase (ITP), EC 3.6.1.5
   H2O + ITP => H+ + IDP + Phosphate  (cytosol)
   Genes: WP_047779755.1 or WP_047780061.1

45. Nucleoside triphosphate pyrophosphorylase (itp), EC 3.6.1.8
   H2O + ITP => H+ + IMP + Diphosphate  (cytosol)
   Genes: WP_047779923.1

46. Cytosine deaminase, EC 3.5.4.1
   Cytosine + H+ + H2O => Ammonium + Uracil  (cytosol)
   Genes: WP_047779660.1 or WP_047779824.1 or WP_047782740.1

47. Cytidylate kinase (CMP), EC 2.7.4.25
   ATP + CMP <=> ADP + CDP  (cytosol)
   Genes: WP_047781351.1

48. Nucleoside-diphosphate kinase (ATP:CDP), EC 2.7.4.6
   ATP + CDP <=> ADP + CTP  (cytosol)
   Genes: WP_047780454.1 or WP_047782737.1

49. Nucleoside-triphosphatase (CTP), EC 3.6.1.5
   CTP + H2O => CDP + H+ + Phosphate  (cytosol)
   Genes: WP_047779755.1

50. Ribonucleoside-diphosphate reductase (CDP), EC 1.17.4.1
   CDP + Reduced thioredoxin => DCDP + H2O + Oxidized thioredoxin  (cytosol)
   Genes: WP_047781739.1 or WP_047782391.1 or (WP_047781438.1 and WP_047781439.1) or (WP_047781438.1 and WP_047781439.1 and WP_047781739.1) or (WP_047781438.1 and WP_047781439.1 and WP_047782391.1)

51. Cytidylate kinase (dCMP), EC 2.7.4.25
   ATP + DCMP <=> ADP + DCDP  (cytosol)
   Genes: WP_047781351.1

52. Nucleoside-diphosphate kinase (ATP:dCDP), EC 2.7.4.6
   ATP + DCDP <=> ADP + DCTP  (cytosol)
   Genes: WP_047780454.1 or WP_047782737.1

53. DCTP deaminase, EC 3.5.4.13
   DCTP + H+ + H2O => DUTP + Ammonium  (cytosol)
   Genes: WP_047781403.1

54. DUTP diphosphatase, EC 3.6.1.23
   DUTP + H2O => DUMP + H+ + Diphosphate  (cytosol)
   Genes: WP_047782284.1

55. 5'-nucleotidase (dUMP), EC 3.1.3.89
   DUMP + H2O => Deoxyuridine + Phosphate  (cytosol)
   Genes: WP_047780348.1 or WP_047781472.1 or WP_047782365.1

56. Thymidylate synthase, EC 2.1.1.45
   DUMP + 5,10-Methylenetetrahydrofolate => 7,8-Dihydrofolate + DTMP  (cytosol)
   Genes: WP_047781814.1 or WP_047781818.1

57. DTMP kinase, EC 2.7.4.9
   ATP + DTMP <=> ADP + DTDP  (cytosol)
   Genes: WP_047780951.1

58. Nucleoside-diphosphate kinase (ATP:dTDP), EC 2.7.4.6
   ATP + DTDP <=> ADP + DTTP  (cytosol)
   Genes: WP_047780454.1 or WP_047782737.1

59. Nucleoside triphosphate pyrophosphorylase (dttp), EC 3.6.1.19
   DTTP + H2O => DTMP + H+ + Diphosphate  (cytosol)
   Genes: WP_047780332.1

60. 5'-nucleotidase (dTMP), EC 3.1.3.89
   DTMP + H2O => Phosphate + Thymidine  (cytosol)
   Genes: WP_047780348.1 or WP_047781472.1 or WP_047782365.1

61. Uridylate kinase (dUMP), EC 2.7.4.9
   ATP + DUMP <=> ADP + DUDP  (cytosol)
   Genes: WP_047781780.1

62. Nucleoside-diphosphate kinase (ATP:dUDP), EC 2.7.4.6
   ATP + DUDP <=> ADP + DUTP  (cytosol)
   Genes: WP_047780454.1 or WP_047782737.1

63. Nucleoside triphosphate pyrophosphorylase (dctp), EC 3.6.1.65
   DCTP + H2O => DCMP + H+ + Diphosphate  (cytosol)
   Genes: WP_047780332.1 or WP_047782667.1

64. 5'-nucleotidase (dCMP), EC 3.1.3.89
   DCMP + H2O => Deoxycytidine + Phosphate  (cytosol)
   Genes: WP_047780348.1 or WP_047781472.1

65. Nucleoside triphosphate pyrophosphorylase (ctp), EC 3.6.1.8
   CTP + H2O => CMP + H+ + Diphosphate  (cytosol)
   Genes: WP_047780332.1 or WP_047782667.1

66. Ribonucleoside triphosphate reductase  CTP, EC 1.17.4.2
   CTP + Reduced thioredoxin => DCTP + H2O + Oxidized thioredoxin  (cytosol)
   Genes: WP_047782458.1

67. Ribonucleoside-triphosphate reductase (CTP) (flavodoxin)
   CTP + Flavodoxin (reduced) - obsolete => DCTP + H2O + Flavodoxin (oxidized) - obsolete  (cytosol)
   Genes: (WP_047780629.1 and WP_047782458.1) or (WP_047781865.1 and WP_047782458.1) or (WP_047779858.1 and WP_047780629.1 and WP_047782256.1 and WP_047782458.1) or (WP_047779858.1 and WP_047781865.1 and WP_047782256.1 and WP_047782458.1)

68. Ribonucleoside-triphosphate reductase (CTP) (flavodoxin)
   CTP + 2 Flavodoxin reduced + 2 H+ => DCTP + 2 Flavodoxin semi oxidized + H2O  (cytosol)
   Genes: (WP_047780629.1 and WP_047782458.1) or (WP_047781865.1 and WP_047782458.1) or (WP_047779858.1 and WP_047780629.1 and WP_047782256.1 and WP_047782458.1) or (WP_047779858.1 and WP_047781865.1 and WP_047782256.1 and WP_047782458.1)

69. Diguanylate cyclase
   2 GTP => 2 Diphosphate + Cyclic diguanosine monophosphate  (cytosol)
   Genes: WP_047779639.1 or WP_047780169.1 or WP_047780170.1 or WP_047780440.1 or WP_047781615.1 or WP_047781677.1 or WP_053007621.1

70. GTP diphosphohydrolase, EC 3.6.1.5
   GTP + 2 H2O => GMP + 2 H+ + 2 Phosphate  (cytosol)
   Genes: WP_047779738.1

71. GTP amine hydrolysis (spontaneous)
   GTP + H+ + H2O => Ammonium + XTP  (cytosol)
   Genes: none (spontaneous)

72. Nucleoside triphosphate pyrophosphorylase (xtp), EC 3.6.1.66
   H2O + XTP => H+ + Diphosphate + Xanthosine 5'-phosphate  (cytosol)
   Genes: WP_047779923.1

73. Linear diguanylate phosphodiesterase
   H2O + 5-Phosphoguanylyl(3->5)guanosine => 2 GMP + H+  (cytosol)

74. Malonic semialdehyde reductase, EC 1.1.1.298
   H+ + Malonate semialdehyde + NADPH => 3-Hydroxypropanoate + NADP+  (cytosol)
   Genes: WP_047781015.1

75. Nucleoside-diphosphate kinase (ATP:GDP), EC 2.7.4.6
   ATP + GDP <=> ADP + GTP  (cytosol)
   Genes: WP_047780454.1 or WP_047782737.1

76. Nucleoside-diphosphate kinase (ATP:UDP), EC 2.7.4.6
   ATP + UDP <=> ADP + UTP  (cytosol)
   Genes: WP_047780454.1 or WP_047782737.1

77. Nucleoside triphosphate pyrophosphorylase (utp), EC 3.6.1.8
   H2O + UTP => H+ + Diphosphate + UMP  (cytosol)
   Genes: WP_047780332.1

78. Ribonucleoside triphosphate reductase  UTP, EC 1.17.4.2
   Reduced thioredoxin + UTP => DUTP + H2O + Oxidized thioredoxin  (cytosol)
   Genes: WP_047782458.1

79. Ribonucleoside-triphosphate reductase (UTP) (flavodoxin)
   UTP + Flavodoxin (reduced) - obsolete => DUTP + H2O + Flavodoxin (oxidized) - obsolete  (cytosol)
   Genes: (WP_047780629.1 and WP_047782458.1) or (WP_047781865.1 and WP_047782458.1) or (WP_047779858.1 and WP_047780629.1 and WP_047782256.1 and WP_047782458.1) or (WP_047779858.1 and WP_047781865.1 and WP_047782256.1 and WP_047782458.1)

80. Ribonucleoside-triphosphate reductase (UTP) (flavodoxin)
   2 Flavodoxin reduced + 2 H+ + UTP => DUTP + 2 Flavodoxin semi oxidized + H2O  (cytosol)
   Genes: (WP_047780629.1 and WP_047782458.1) or (WP_047781865.1 and WP_047782458.1) or (WP_047779858.1 and WP_047780629.1 and WP_047782256.1 and WP_047782458.1) or (WP_047779858.1 and WP_047781865.1 and WP_047782256.1 and WP_047782458.1)

81. Nicotinate-nucleotide adenylyltransferase, EC 2.7.7.18
   ATP + H+ + Nicotinate D-ribonucleotide <=> Deamino-NAD+ + Diphosphate  (cytosol)
   Genes: WP_047779416.1 or WP_047780604.1

82. 5'-nucleotidase (dIMP) (periplasm)
   DIMP + H2O => Deoxyinosine + Phosphate  (periplasm)

83. 5'-nucleotidase (dUMP), EC 3.1.3.89
   DUMP + H2O => Deoxyuridine + Phosphate  (periplasm)

84. 5'-nucleotidase (dCMP), EC 3.1.3.89
   DCMP + H2O => Deoxycytidine + Phosphate  (periplasm)

85. 5'-nucleotidase (CMP), EC 3.1.3.91
   CMP + H2O => Cytidine + Phosphate  (cytosol)
   Genes: WP_047780348.1

86. 5'-nucleotidase (dAMP), EC 3.1.3.89
   DAMP + H2O => Deoxyadenosine + Phosphate  (periplasm)

87. 5'-nucleotidase (AMP), EC 3.1.3.5
   AMP + H2O => Adenosine + Phosphate  (cytosol)
   Genes: WP_047780348.1

88. Adenosine kinase, EC 2.7.1.74
   Adenosine + ATP => ADP + AMP + H+  (cytosol)
   Genes: WP_047780454.1

89. 5'-nucleotidase (dGMP), EC 3.1.3.89
   DGMP + H2O => Deoxyguanosine + Phosphate  (periplasm)

90. Nucleoside-triphosphatase (GTP), EC 3.6.5.6
   GTP + H2O => GDP + H+ + Phosphate  (cytosol)
   Genes: WP_047779755.1

91. Nucleoside-triphosphatase (GTP) (periplasm), EC 3.6.5.6
   GTP + H2O => GDP + H+ + Phosphate  (periplasm)

92. Nucleoside triphosphate pyrophosphorylase (gtp), EC 3.6.1.8
   GTP + H2O => GMP + H+ + Diphosphate  (cytosol)
   Genes: WP_047780332.1 or WP_047782514.1

93. Nucleoside triphosphate pyrophosphorylase (atp), EC 3.6.1.8
   ATP + H2O => AMP + H+ + Diphosphate  (cytosol)
   Genes: WP_047780332.1

94. Nucleoside triphosphate tripolyhydrolase
   GTP + H2O => Guanosine + Inorganic triphosphate  (cytosol)
   Genes: WP_047780200.1

95. Ribonucleoside-diphosphate reductase (ADP), EC 1.17.4.1
   ADP + Reduced thioredoxin => DADP + H2O + Oxidized thioredoxin  (cytosol)
   Genes: WP_047781739.1 or WP_047782391.1 or (WP_047781438.1 and WP_047781439.1) or (WP_047781438.1 and WP_047781439.1 and WP_047781739.1) or (WP_047781438.1 and WP_047781439.1 and WP_047782391.1)

96. Deoxyadenylate kinase, EC 2.7.4.3
   ATP + DAMP <=> ADP + DADP  (cytosol)
   Genes: WP_047780454.1 or WP_047781904.1

97. Nucleoside-diphosphate kinase (ATP:dADP), EC 2.7.4.6
   ATP + DADP <=> ADP + DATP  (cytosol)
   Genes: WP_047780454.1 or WP_047782737.1

98. DATP amine hydrolysis (spontaneous)
   DATP + H+ + H2O => DITP + Ammonium  (cytosol)
   Genes: none (spontaneous)

99. Nucleoside triphosphate pyrophosphorylase (ditp), EC 3.6.1.66
   DITP + H2O => DIMP + H+ + Diphosphate  (cytosol)
   Genes: WP_047779923.1

100. 5'-nucleotidase (dIMP)
   DIMP + H2O => Deoxyinosine + Phosphate  (cytosol)
   Genes: WP_047780348.1 or WP_047781472.1

101. Nucleoside triphosphate pyrophosphorylase (datp), EC 3.6.1.19
   DATP + H2O => DAMP + H+ + Diphosphate  (cytosol)
   Genes: WP_047780332.1 or WP_047781135.1

102. 5'-nucleotidase (dAMP), EC 3.1.3.89
   DAMP + H2O => Deoxyadenosine + Phosphate  (cytosol)
   Genes: WP_047780348.1 or WP_047781472.1

103. Ribonucleoside-diphosphate reductase (GDP), EC 1.17.4.1
   GDP + Reduced thioredoxin => DGDP + H2O + Oxidized thioredoxin  (cytosol)
   Genes: WP_047781739.1 or WP_047782391.1 or (WP_047781438.1 and WP_047781439.1) or (WP_047781438.1 and WP_047781439.1 and WP_047781739.1) or (WP_047781438.1 and WP_047781439.1 and WP_047782391.1)

104. Deoxyguanylate kinase (dGMP:ATP), EC 2.7.4.8
   ATP + DGMP <=> ADP + DGDP  (cytosol)
   Genes: WP_047779548.1

105. Nucleoside-diphosphate kinase (ATP:dGDP), EC 2.7.4.6
   ATP + DGDP <=> ADP + DGTP  (cytosol)
   Genes: WP_047780454.1 or WP_047782737.1

106. Nucleoside triphosphate pyrophosphorylase (dgtp), EC 3.6.1.19
   DGTP + H2O => DGMP + H+ + Diphosphate  (cytosol)
   Genes: WP_047780332.1 or WP_047782514.1

107. 5'-nucleotidase (dGMP), EC 3.1.3.89
   DGMP + H2O => Deoxyguanosine + Phosphate  (cytosol)
   Genes: WP_047780348.1 or WP_047781472.1

108. Nucleoside triphosphate tripolyhydrolase, EC 3.1.5.1
   DGTP + H2O => Deoxyguanosine + Inorganic triphosphate  (cytosol)
   Genes: WP_047780200.1

109. Ribonucleoside-diphosphate reductase (UDP), EC 1.17.4.1
   Reduced thioredoxin + UDP => DUDP + H2O + Oxidized thioredoxin  (cytosol)
   Genes: WP_047781739.1 or WP_047782391.1 or (WP_047781438.1 and WP_047781439.1) or (WP_047781438.1 and WP_047781439.1 and WP_047781739.1) or (WP_047781438.1 and WP_047781439.1 and WP_047782391.1)

110. Ribonucleoside triphosphate reductase  ATP, EC 1.17.4.2
   ATP + Reduced thioredoxin => DATP + H2O + Oxidized thioredoxin  (cytosol)
   Genes: WP_047782458.1

111. Ribonucleoside-triphosphate reductase (ATP) (flavodoxin)
   ATP + Flavodoxin (reduced) - obsolete => DATP + H2O + Flavodoxin (oxidized) - obsolete  (cytosol)
   Genes: (WP_047780629.1 and WP_047782458.1) or (WP_047781865.1 and WP_047782458.1) or (WP_047779858.1 and WP_047780629.1 and WP_047782256.1 and WP_047782458.1) or (WP_047779858.1 and WP_047781865.1 and WP_047782256.1 and WP_047782458.1)

112. Ribonucleoside-triphosphate reductase (ATP) (flavodoxin)
   ATP + 2 Flavodoxin reduced + 2 H+ => DATP + 2 Flavodoxin semi oxidized + H2O  (cytosol)
   Genes: (WP_047780629.1 and WP_047782458.1) or (WP_047781865.1 and WP_047782458.1) or (WP_047779858.1 and WP_047780629.1 and WP_047782256.1 and WP_047782458.1) or (WP_047779858.1 and WP_047781865.1 and WP_047782256.1 and WP_047782458.1)

113. Ribonucleoside triphosphate reductase  GTP, EC 1.17.4.2
   GTP + Reduced thioredoxin => DGTP + H2O + Oxidized thioredoxin  (cytosol)
   Genes: WP_047782458.1

114. Ribonucleoside-triphosphate reductase (GTP) (flavodoxin)
   GTP + Flavodoxin (reduced) - obsolete => DGTP + H2O + Flavodoxin (oxidized) - obsolete  (cytosol)
   Genes: (WP_047780629.1 and WP_047782458.1) or (WP_047781865.1 and WP_047782458.1) or (WP_047779858.1 and WP_047780629.1 and WP_047782256.1 and WP_047782458.1) or (WP_047779858.1 and WP_047781865.1 and WP_047782256.1 and WP_047782458.1)

115. Ribonucleoside-triphosphate reductase (GTP) (flavodoxin)
   2 Flavodoxin reduced + GTP + 2 H+ => DGTP + 2 Flavodoxin semi oxidized + H2O  (cytosol)
   Genes: (WP_047780629.1 and WP_047782458.1) or (WP_047781865.1 and WP_047782458.1) or (WP_047779858.1 and WP_047780629.1 and WP_047782256.1 and WP_047782458.1) or (WP_047779858.1 and WP_047781865.1 and WP_047782256.1 and WP_047782458.1)

Genes: WP_047782245.1, WP_047780912.1, WP_047781241.1, WP_047782656.1, WP_047780454.1, WP_047782371.1, WP_047780450.1, WP_047781067.1, WP_047780090.1, WP_047781849.1, WP_047779660.1, WP_047779824.1, WP_047782740.1, WP_047781351.1, WP_047781904.1, WP_047781403.1, WP_047779548.1, WP_047779639.1, WP_047780169.1, WP_047780170.1, WP_047780440.1, WP_047781615.1, WP_047781677.1, WP_053007621.1, WP_047780951.1, WP_047781877.1, WP_047782243.1, WP_047782284.1, WP_047779738.1, WP_047781539.1, WP_047781682.1, WP_047781939.1, WP_047781940.1, WP_047781942.1, WP_047781455.1, WP_047781015.1, WP_047782737.1, WP_047779416.1, WP_047780604.1, WP_047780348.1, WP_047781472.1, WP_047782365.1, WP_047779755.1, WP_047780061.1, WP_047780332.1, WP_047782514.1, WP_047779923.1, WP_047782667.1, WP_047781135.1, WP_047780200.1, WP_047781887.1, WP_047782786.1, WP_047780682.1, WP_047781739.1, WP_047782391.1, WP_047781438.1, WP_047781439.1, WP_047782458.1, WP_047780629.1, WP_047781865.1, WP_047779858.1, WP_047782256.1, WP_047781814.1, WP_047781818.1, WP_047781780.1, WP_047781660.1

Subsystem: Nucleotide Salvage Pathway